A KEGG organism pathway
Organism: Lagopus muta (rock ptarmigan) (Eukaryotes > Animals > Birds > Galliformes)
Derived from the reference map by orthology, which does not show that the pathway is active here.

Reactions
  Riboflavin => FMN. ATP + Riboflavin <=> ADP + FMN (R00549, EC 2.7.1.26). Catalysed by riboflavin kinase: RFK (125686491), 125686990.
  FMN => FAD. ATP + FMN <=> Diphosphate + FAD (R00161, EC 2.7.7.2). Catalysed by FAD synthetase: FLAD1 (125685713).
  FMN => Riboflavin. FMN + H2O <=> Riboflavin + Orthophosphate (R00548, EC 3.1.3.2). Catalysed by low molecular weight phosphotyrosine protein phosphatase: ACP1 (125689482); lysosomal acid phosphatase: ACP2 (125695420).
  FAD => FMN. FAD + H2O <=> AMP + FMN (R00160, EC 3.6.1.9). Catalysed by ectonucleotide pyrophosphatase/phosphodiesterase family member 1/3: ENPP1 (125689461), ENPP3 (125689462).

This pathway is Riboflavin metabolism - Lagopus muta (rock ptarmigan).
KEGG pathway lmut00740
Class: Metabolism > Metabolism of cofactors and vitamins
